Protein homeostasis > ubiquitin-proteasome system > ubiquitin-fold protein conjugation > Cullin-based ubiquitylation complexes > SKP1-CUL1-FBX (SCF) E3 ubiquitin ligase complexes > target protein binding component SKP1/ASK1
Zea mays, MapMan bin assignment (MapMan store resource 537)

Identifier: 19.2.2.8.1.2
Parent bin: Protein homeostasis > ubiquitin-proteasome system > ubiquitin-fold protein conjugation > Cullin-based ubiquitylation complexes > SKP1-CUL1-FBX (SCF) E3 ubiquitin ligase complexes

Genes assigned to this bin (14):
LOC100280388, LOC103639617, LOC100382519, LOC100281615, LOC100304273, Zm00001d007586, LOC103647870, LOC100282249, LOC103648178, LOC100273625, LOC103652383, Zm00001d007587, Zm00001d007589, LOC103648149
